Resveratrol biosynthesis

Organism: Picea abies
Source: Plant Reactome R-PAB-1119630; GO: stilbene biosynthetic process (GO:0009811)

Inferred computationally, by protein orthology, from the curated rice pathway; names of forms and residue numbers follow that pathway's proteins.

Part of: Secondary metabolism

Steps:

Step 1. 4-coumaroyl-CoA+coumaroyl-CoA+malonyl-CoA->bis-noryangonin+coenzyme A+CO2
Inputs: 4-coumaroyl-CoA + coumaroyl-CoA + Mal-CoA
Outputs: bis-noryangonin + CO2 + CoA-SH
Compartment: cytosol
Catalyst: Homologues of chalcone synthase (LOC_OS07G11440.1), acyltransferase activity, transferring groups other than amino-acyl groups (EC 2.3.1)
Where:
  Mal-CoA = malonyl-CoA(5-)
  CoA-SH = coenzyme A(4-)
  Homologues of chalcone synthase (LOC_OS07G11440.1) = any of MA_401848g0010, MA_8444784g0010, MA_6172876g0010, MA_80631g0010, MA_10434819g0010, MA_84838g0010, MA_5735g0010, MA_10426264g0020, MA_10359605g0010, MA_20764g0010

Members (10): MA_10359605g0010, MA_10426264g0020, MA_10434819g0010, MA_20764g0010, MA_401848g0010, MA_5735g0010, MA_6172876g0010, MA_80631g0010, MA_8444784g0010, MA_84838g0010